CTP biosynthesis via salvage pathway in Natronorubrum daqingense

Class: Pyrimidine metabolism. Proteins placed by automatic annotation (unreviewed entries).

Sub-pathway: CTP from cytidine
Step 1 of 3: uridine/cytidine kinase (EC 2.7.1.48). Genes: udk (SAMN05421809_1866, A0A1N7CSP6)
  cytidine + ATP = CMP + ADP + H(+) [RHEA:24674]
  uridine + ATP = UMP + ADP + H(+) [RHEA:16825]
